MapMan bin: TCA / org transformation > TCA > pyruvate DH
Species: Eucalyptus grandis
Database: MapMan bin assignment (MapMan 3, Phytozome 201)
Identifier: 8.1.1
Parent bin: TCA / org transformation > TCA
Child terms with annotated genes: TCA / org transformation > TCA > pyruvate DH > E1 (5); TCA / org transformation > TCA > pyruvate DH > E2 (3); TCA / org transformation > TCA > pyruvate DH > E3 (1)

TCA / org transformation > TCA > pyruvate DH > E1 (5):
- EUGRSUZ_H03385
- LOC104422272 (2-oxoisovalerate dehydrogenase subunit beta 1, mitochondrial)
- LOC104444120 (pyruvate dehydrogenase E1 component subunit alpha-3, chloroplastic)
- LOC104449441 (pyruvate dehydrogenase E1 component subunit beta-1, mitochondrial)
- LOC104449655 (2-oxoisovalerate dehydrogenase subunit alpha 1, mitochondrial)

TCA / org transformation > TCA > pyruvate DH > E2 (3):
LOC104450780, EUGRSUZ_L03768, LOC104449999

TCA / org transformation > TCA > pyruvate DH > E3 (1):
- XM_030652895.1
